# Ether lipid metabolism - Parus major (Great Tit)
KEGG pathway pmaj00565
Organism: Parus major (Great Tit) (Eukaryotes > Animals > Birds > Passeriformes)
Derived from the reference map by orthology, which does not show that the pathway is active here.
Class: Metabolism > Lipid metabolism

## Sulfoglycolipids biosynthesis, ceramide/1-alkyl-2-acylglycerol => sulfatide/seminolipid (module M00067, complete in this genome)
1. N-Acylsphingosine => Galactosylceramide. UDP-alpha-D-galactose + N-Acylsphingosine <=> UDP + Galactosylceramide (R01500, EC 2.4.1.47). Catalysed by ceramide galactosyltransferase: UGT8 (107203102), 107206597.
2. Galactosylceramide => Sulfatide. 3'-Phosphoadenylyl sulfate + Galactosylceramide <=> Adenosine 3',5'-bisphosphate + Sulfatide (R04017, EC 2.8.2.11). Catalysed by galactosylceramide sulfotransferase: GAL3ST1 (107211434).
3. New starting compound: 1-Alkyl-2-acylglycerol => Galactosyl-1-alkyl-2-acylglycerol. 1-Alkyl-2-acylglycerol + UDP-alpha-D-galactose <=> Galactosyl-1-alkyl-2-acylglycerol + UDP (R10804, EC 2.4.1.47). Catalysed by ceramide galactosyltransferase: UGT8, 107206597.
4. Galactosyl-1-alkyl-2-acylglycerol => Seminolipid. 3'-Phosphoadenylyl sulfate + Galactosyl-1-alkyl-2-acylglycerol <=> Adenosine 3',5'-bisphosphate + Seminolipid (R10805, EC 2.8.2.11). Catalysed by galactosylceramide sulfotransferase: GAL3ST1.

## Further reactions
* 1-(1-Alkenyl)-sn-glycero-3-phosphocholine => sn-Glycero-3-phosphocholine. 1-(1-Alkenyl)-sn-glycero-3-phosphocholine + H2O <=> Aldehyde + sn-Glycero-3-phosphocholine (R02745, EC 3.3.2.2). Catalysed by alkenylglycerophosphocholine hydrolase: TMEM86A (107205710).
* sn-Glycero-3-phosphoethanolamine => 1-(1-Alkenyl)-sn-glycero-3-phosphoethanolamine. 1-(1-Alkenyl)-sn-glycero-3-phosphoethanolamine + H2O <=> Aldehyde + sn-Glycero-3-phosphoethanolamine (R03415, EC 3.3.2.2). Catalysed by alkenylglycerophosphocholine hydrolase: TMEM86A.
* O-1-Alk-1-enyl-2-acyl-sn-glycero-3-phosphoethanolamine => 1-(1-Alkenyl)-sn-glycero-3-phosphoethanolamine. O-1-Alk-1-enyl-2-acyl-sn-glycero-3-phosphoethanolamine + H2O <=> 1-(1-Alkenyl)-sn-glycero-3-phosphoethanolamine + Carboxylate (R07379, EC 3.1.1.4). Catalysed by secretory phospholipase A2: PLA2G12A (107203613), PLA2G12B (107206685), 107211113, 107211276, PLA2G3 (107211480), PLA2G1B (107211725), PROCA1 (107212686), 107213517, 107213625, 107213626; phospholipase B1, membrane-associated: PLB1 (107202552); cytosolic phospholipase A2: 107205355, 107205356, 107205357, 107205985, 107206344, 107206345, 107206346, PLA2G4F (107206358), 107206419, PLA2G4A (107208208); calcium-independent phospholipase A2: PLA2G6 (107205116).
* 1-(1-Alkenyl)-sn-glycero-3-phosphoethanolamine => 1-(1-Alkenyl)-sn-glycerol. 1-(1-Alkenyl)-sn-glycero-3-phosphoethanolamine + H2O <=> 1-(1-Alkenyl)-sn-glycerol + Ethanolamine phosphate (R07380, EC 3.1.4.-). Catalysed by ectonucleotide pyrophosphatase/phosphodiesterase family member 6: ENPP6 (107203420).
* 1-(1-Alkenyl)-sn-glycero-3-phosphoethanolamine => 1-(1-Alkenyl)-sn-glycero-3-phosphate. 1-(1-Alkenyl)-sn-glycero-3-phosphoethanolamine + H2O <=> 1-(1-Alkenyl)-sn-glycero-3-phosphate + Ethanolamine (R07388, EC 3.1.4.39). Catalysed by ectonucleotide pyrophosphatase/phosphodiesterase family member 2: ENPP2 (107200576); lysophospholipase D: GDPD1 (107212980).
* O-1-Alk-1-enyl-2-acyl-sn-glycero-3-phosphoethanolamine <=> 1-Alkenyl-2-acylglycerol. O-1-Alk-1-enyl-2-acyl-sn-glycero-3-phosphoethanolamine + CMP <=> 1-Alkenyl-2-acylglycerol + CDP-ethanolamine (R07384, EC 2.7.8.1). Catalysed by ethanolaminephosphotransferase: SELENOI (107199083), 107200186; choline/ethanolamine phosphotransferase: CEPT1 (107214859).
* O-1-Alk-1-enyl-2-acyl-sn-glycero-3-phosphoethanolamine => 2-Acyl-1-(1-alkenyl)-sn-glycero-3-phosphate. O-1-Alk-1-enyl-2-acyl-sn-glycero-3-phosphoethanolamine + H2O <=> 2-Acyl-1-(1-alkenyl)-sn-glycero-3-phosphate + Ethanolamine (R07385, EC 3.1.4.4). Catalysed by phospholipase D1/2: PLD1 (107208899); phospholipase D3/4: PLD4 (107206462).
* 1-Alkyl-2-acetyl-sn-glycerol => 2-Acetyl-1-alkyl-sn-glycero-3-phosphocholine. CDP-choline + 1-Alkyl-2-acetyl-sn-glycerol <=> CMP + 2-Acetyl-1-alkyl-sn-glycero-3-phosphocholine (R04321, EC 2.7.8.2). Catalysed by diacylglycerol cholinephosphotransferase: CHPT1 (107204414); choline/ethanolamine phosphotransferase: CEPT1.
* 2-Acetyl-1-alkyl-sn-glycero-3-phosphocholine => 1-Organyl-2-lyso-sn-glycero-3-phosphocholine. 2-Acetyl-1-alkyl-sn-glycero-3-phosphocholine + H2O <=> 1-Organyl-2-lyso-sn-glycero-3-phosphocholine + Acetate (R04452, EC 3.1.1.47). Catalysed by platelet-activating factor acetylhydrolase: PLA2G7 (107201585), PAFAH2 (107214236); platelet-activating factor acetylhydrolase IB subunit alpha: PAFAH1B1 (107212823); platelet-activating factor acetylhydrolase IB subunit beta/gamma: PAFAH1B2 (107214390).
* 1-Organyl-2-lyso-sn-glycero-3-phosphocholine => 2-Acetyl-1-alkyl-sn-glycero-3-phosphocholine. Acetyl-CoA + 1-Organyl-2-lyso-sn-glycero-3-phosphocholine <=> CoA + 2-Acetyl-1-alkyl-sn-glycero-3-phosphocholine (R03437, EC 2.3.1.67). Catalysed by lysophosphatidylcholine acyltransferase / lyso-PAF acetyltransferase: LPCAT1 (107200159), LPCAT2 (107209745).
* 1-Organyl-2-lyso-sn-glycero-3-phosphocholine => 1-Radyl-2-acyl-sn-glycero-3-phosphocholine. Acyl-CoA + 1-Organyl-2-lyso-sn-glycero-3-phosphocholine <=> CoA + 1-Radyl-2-acyl-sn-glycero-3-phosphocholine (R03438, EC 2.3.1.23). Catalysed by lysophosphatidylcholine acyltransferase / lyso-PAF acetyltransferase: LPCAT1, LPCAT2.
* 1-Radyl-2-acyl-sn-glycero-3-phosphocholine => 1-Organyl-2-lyso-sn-glycero-3-phosphocholine. 1-Radyl-2-acyl-sn-glycero-3-phosphocholine + H2O <=> 1-Organyl-2-lyso-sn-glycero-3-phosphocholine + Carboxylate (R07387, EC 3.1.1.4). Catalysed by secretory phospholipase A2: PLA2G12A, PLA2G12B, 107211113, 107211276, PLA2G3, PLA2G1B, PROCA1, 107213517, 107213625, 107213626; phospholipase B1, membrane-associated: PLB1; cytosolic phospholipase A2: 107205355, 107205356, 107205357, 107205985, 107206344, 107206345, 107206346, PLA2G4F, 107206419, PLA2G4A; calcium-independent phospholipase A2: PLA2G6.
* 2-Acyl-1-alkyl-sn-glycero-3-phosphate => 1-Alkyl-2-acylglycerol. 2-Acyl-1-alkyl-sn-glycero-3-phosphate + H2O <=> 1-Alkyl-2-acylglycerol + Orthophosphate (R04162, EC 3.1.3.4). Catalysed by phospholipid phosphatase: PLPP3 (107207902), PLPP2 (107215342), PLPP1 (107216077).
* 1-Alkyl-2-acylglycerol => 1-Alkyl-2-acylglycerophosphoethanolamine. CDP-ethanolamine + 1-Alkyl-2-acylglycerol <=> CMP + 1-Alkyl-2-acylglycerophosphoethanolamine (R06364, EC 2.7.8.1). Catalysed by ethanolaminephosphotransferase: SELENOI, 107200186; choline/ethanolamine phosphotransferase: CEPT1.
* 1-Alkyl-2-acylglycerophosphoethanolamine => O-1-Alk-1-enyl-2-acyl-sn-glycero-3-phosphoethanolamine. 1-Alkyl-2-acylglycerophosphoethanolamine + 2 Ferrocytochrome b5 + Oxygen + 2 H+ <=> O-1-Alk-1-enyl-2-acyl-sn-glycero-3-phosphoethanolamine + 2 Ferricytochrome b5 + 2 H2O (R04571, EC 1.14.19.77). Catalysed by plasmanylethanolamine desaturase: 107213107.
* 1-Alkyl-2-acylglycerol => 1-Radyl-2-acyl-sn-glycero-3-phosphocholine. 1-Alkyl-2-acylglycerol + CDP-choline <=> 1-Radyl-2-acyl-sn-glycero-3-phosphocholine + CMP (R07389, EC 2.7.8.2). Catalysed by diacylglycerol cholinephosphotransferase: CHPT1; choline/ethanolamine phosphotransferase: CEPT1.
* Acylglycerone phosphate => O-Alkylglycerone phosphate. Acylglycerone phosphate + Long-chain alcohol <=> O-Alkylglycerone phosphate + Long-chain acid anion (R04311, EC 2.5.1.26). Catalysed by alkyldihydroxyacetonephosphate synthase: AGPS (107207510).

## Modules complete in this genome
* Sulfoglycolipids biosynthesis, ceramide/1-alkyl-2-acylglycerol => sulfatide/seminolipid (M00067)
